L-isoleucine biosynthesis in Pelobium manganitolerans

Class: Amino-acid biosynthesis. Proteins placed by automatic annotation (unreviewed entries).

Sub-pathway: L-isoleucine from 2-oxobutanoate
Step 1 of 4: acetolactate synthase (EC 2.2.1.6). Genes: BCY91_14740 (A0A419S9E5), BCY91_14745 (A0A419S9L0)
  2 pyruvate + H(+) = (2S)-2-acetolactate + CO2 [RHEA:25249]
Step 2 of 4: ketol-acid reductoisomerase (NADP(+)) (EC 1.1.1.86); ketol-acid reductoisomerase [NAD(P)(+)] (EC 1.1.1.383). Genes: ilvC (BCY91_14755, A0A419S9C9)
  (2R)-2,3-dihydroxy-3-methylbutanoate + NADP(+) = (2S)-2-acetolactate + NADPH + H(+) [RHEA:22068]
  (2R,3R)-2,3-dihydroxy-3-methylpentanoate + NADP(+) = (S)-2-ethyl-2-hydroxy-3-oxobutanoate + NADPH + H(+) [RHEA:13493]
Step 3 of 4: dihydroxy-acid dehydratase (EC 4.2.1.9). Genes: ilvD (BCY91_14730, A0A419S9C3)
  (2R)-2,3-dihydroxy-3-methylbutanoate = 3-methyl-2-oxobutanoate + H2O [RHEA:24809]
  (2R,3R)-2,3-dihydroxy-3-methylpentanoate = (S)-3-methyl-2-oxopentanoate + H2O [RHEA:27694]
Step 4 of 4: branched-chain-amino-acid transaminase (EC 2.6.1.42). Genes: BCY91_00745 (A0A419SC12)
  L-valine + 2-oxoglutarate = 3-methyl-2-oxobutanoate + L-glutamate [RHEA:24813]
  L-leucine + 2-oxoglutarate = 4-methyl-2-oxopentanoate + L-glutamate [RHEA:18321]
  L-isoleucine + 2-oxoglutarate = (S)-3-methyl-2-oxopentanoate + L-glutamate [RHEA:24801]
